L-asparagine biosynthesis in Melopsittacus undulatus

Class: Amino-acid biosynthesis. Proteins placed by automatic annotation (unreviewed entries).

Sub-pathway: L-asparagine from L-aspartate (L-Gln route)
Step 1 of 1: asparagine synthase (glutamine-hydrolyzing) (EC 6.3.5.4). Genes: LOC101879881 (A0A8C6INQ7)
  L-aspartate + L-glutamine + ATP + H2O = L-asparagine + L-glutamate + AMP + diphosphate + H(+) [RHEA:12228]
